Membrane Metabolism in Nocardia inohanensis NBRC 100128
Subsystem of EMBL GEMs Nocardia inohanensis NBRC 100128, a genome-scale metabolic model of Nocardia inohanensis NBRC 100128. It holds 12 reactions and 4 genes.
The model file names no subsystems; reactions are grouped by the subsystem or pathway that their identifiers have in BiGG, VMH, KEGG or MetaCyc, so a group may be only a fragment of its pathway.

1. FASm220
   3 H+ + (S)-Methylmalonyl-CoA + 2 NADPH + Arachidic acid -> CO2 + CoA + H2O + 2 NADP+ + Methyl behenic acid  (cytosol)
   Genes: WP_084522930.1

2. FASm240
   3 H+ + (S)-Methylmalonyl-CoA + 2 NADPH + Methyl behenic acid -> CO2 + CoA + H2O + 2 NADP+ + Dimethyl lignoceric acid  (cytosol)
   Genes: WP_084522930.1

3. FASm260
   3 H+ + (S)-Methylmalonyl-CoA + 2 NADPH + Dimethyl lignoceric acid -> CO2 + CoA + H2O + 2 NADP+ + Tri-methyl hexacosanoate  (cytosol)
   Genes: WP_084522930.1

4. FASm280
   3 H+ + (S)-Methylmalonyl-CoA + 2 NADPH + Tri-methyl hexacosanoate -> CO2 + CoA + H2O + 2 NADP+ + Tetra-methyl octacosanoate  (cytosol)
   Genes: WP_084522930.1

5. PDIMAS
   2 H+ + 2 Tetra-methyl octacosanoate + Phthiocerol A -> 2 H2O + Phthiocerol dimycocerosate A (Mtb)  (cytosol)
   Genes: WP_067822095.1

6. ARACHTA
   Acyl carrier protein + Arachidyl coenzyme A <-> CoA + Eicosanoyl-ACP (n-C20:0)  (cytosol)

7. PREPTHS
   14 H+ + 2 Malonyl-CoA + 2 (S)-Methylmalonyl-CoA + 10 NADPH + Eicosanoyl-ACP (n-C20:0) -> 2 CO2 + 4 CoA + 5 H2O + 10 NADP+ + Phthiocerol precursor bound ACP  (cytosol)
   Genes: WP_084522930.1 and WP_084523393.1

8. PREPHACPH
   H2O + Phthiocerol precursor bound ACP -> Acyl carrier protein + H+ + Phthiocerol precursor  (cytosol)
   Genes: WP_067824380.1

9. PREPTTA
   Acyl carrier protein + Phthiocerol precursor bound coenzyme A <-> CoA + Phthiocerol precursor bound ACP  (cytosol)

10. FACOALPREPH
   ATP + CoA + Phthiocerol precursor -> AMP + Diphosphate + Phthiocerol precursor bound coenzyme A  (cytosol)
   Genes: WP_067822095.1

11. PHTHDLS
   H+ + Phthiocerol precursor -> CO2 + Phthiodolone  (cytosol)

12. PHTHS
   S-Adenosyl-L-methionine + NADPH + Phthiodolone -> S-Adenosyl-L-homocysteine + NADP+ + Phthiocerol A  (cytosol)

Genes: WP_067822095.1, WP_084522930.1, WP_067824380.1, WP_084523393.1